Pathway: Fructose and mannose metabolism - Bartonella elizabethae
KEGG pathway bez00051
Organism: Bartonella elizabethae (Prokaryotes > Bacteria > Alphaproteobacteria > Bartonella)
Derived from the reference map by orthology, which does not show that the pathway is active here.
Class: Metabolism > Carbohydrate metabolism

Reactions:
D-Fructose 1,6-bisphosphate => D-Fructose 6-phosphate. D-Fructose 1,6-bisphosphate + H2O <=> D-Fructose 6-phosphate + Orthophosphate (R00762, EC 3.1.3.11). Catalysed by fructose-1,6-bisphosphatase II / sedoheptulose-1,7-bisphosphatase: glpX (NCTC12898_00584).
D-Fructose 1,6-bisphosphate <=> D-Glyceraldehyde 3-phosphate. D-Fructose 1,6-bisphosphate <=> Glycerone phosphate + D-Glyceraldehyde 3-phosphate (R01068, EC 4.1.2.13). Catalysed by fructose-bisphosphate aldolase, class I: fda (NCTC12898_01442).
D-Glyceraldehyde 3-phosphate <=> Glycerone phosphate (R01015, EC 5.3.1.1). Catalysed by triosephosphate isomerase (TIM): tpiA (NCTC12898_00502).
D-Fructose 1-phosphate <=> Glycerone phosphate + D-Glyceraldehyde (R02568, EC 4.1.2.13). Catalysed by fructose-bisphosphate aldolase, class I: fda.
D-Mannose => D-Mannose 6-phosphate. Protein N(pi)-phospho-L-histidine + D-Mannose <=> Protein histidine + D-Mannose 6-phosphate (R02630, EC 2.7.1.191). Catalysed by mannose PTS system EIIA component: manX (NCTC12898_01676).
